A KEGG organism pathway
Organism: Nautilia sp. PV-1 (Prokaryotes > Bacteria > Campylobacterota > Nautilia)
Derived from the reference map by orthology, which does not show that the pathway is active here.

[Reaction sequence 1]
1. D-Fructose 6-phosphate => D-Glucosamine 6-phosphate. L-Glutamine + D-Fructose 6-phosphate <=> L-Glutamate + D-Glucosamine 6-phosphate (R00768, EC 2.6.1.16). Catalysed by glutamine---fructose-6-phosphate transaminase (isomerizing): glmS (C3L23_08230).
2. D-Glucosamine 6-phosphate <=> alpha-D-Glucosamine 1-phosphate. alpha-D-Glucosamine 1-phosphate <=> D-Glucosamine 6-phosphate (R02060, EC 5.4.2.10). Catalysed by phosphoglucosamine mutase: C3L23_07290.
3. alpha-D-Glucosamine 1-phosphate => N-Acetyl-alpha-D-glucosamine 1-phosphate. Acetyl-CoA + alpha-D-Glucosamine 1-phosphate <=> CoA + N-Acetyl-alpha-D-glucosamine 1-phosphate (R05332, EC 2.3.1.157). Catalysed by bifunctional UDP-N-acetylglucosamine pyrophosphorylase / glucosamine-1-phosphate N-acetyltransferase: glmU (C3L23_05955).
4. N-Acetyl-alpha-D-glucosamine 1-phosphate => UDP-N-acetyl-alpha-D-glucosamine. UTP + N-Acetyl-alpha-D-glucosamine 1-phosphate <=> Diphosphate + UDP-N-acetyl-alpha-D-glucosamine (R00416, EC 2.7.7.23). Catalysed by bifunctional UDP-N-acetylglucosamine pyrophosphorylase / glucosamine-1-phosphate N-acetyltransferase: glmU.
5. UDP-N-acetyl-alpha-D-glucosamine => UDP-N-acetyl-3-(1-carboxyvinyl)-D-glucosamine. Phosphoenolpyruvate + UDP-N-acetyl-alpha-D-glucosamine <=> UDP-N-acetyl-3-(1-carboxyvinyl)-D-glucosamine + Orthophosphate (R00660, EC 2.5.1.7). Catalysed by UDP-N-acetylglucosamine 1-carboxyvinyltransferase: murA (C3L23_04665).
6. UDP-N-acetyl-3-(1-carboxyvinyl)-D-glucosamine => UDP-N-acetylmuramate. UDP-N-acetylmuramate + NAD+ <=> UDP-N-acetyl-3-(1-carboxyvinyl)-D-glucosamine + NADH + H+ (R03191, EC 1.3.1.98). Catalysed by UDP-N-acetylmuramate dehydrogenase: C3L23_01385. Alternatively: UDP-N-acetylmuramate + NADP+ <=> UDP-N-acetyl-3-(1-carboxyvinyl)-D-glucosamine + NADPH + H+ (R03192, EC 1.3.1.98). Catalysed by UDP-N-acetylmuramate dehydrogenase: C3L23_01385.

[Reaction sequence 2]
1. UDP-glucose => UDP-glucuronate. UDP-glucose + H2O + 2 NAD+ <=> UDP-glucuronate + 2 NADH + 2 H+ (R00286, EC 1.1.1.22). Catalysed by UDPglucose 6-dehydrogenase: C3L23_08625.
2. UDP-glucuronate <=> UDP-D-galacturonate (R01385, EC 5.1.3.6). Catalysed by UDP-glucuronate 4-epimerase: C3L23_08610.

[Reaction sequence 3 (genes listed for only part of it)]
1. alpha-D-Glucose => alpha-D-Glucose 6-phosphate. Reaction R01786 or R02189. No gene is listed for this step.
2. alpha-D-Glucose 6-phosphate <=> D-Glucose 1-phosphate. D-Glucose 1-phosphate <=> alpha-D-Glucose 6-phosphate (R00959, EC 5.4.2.2). Catalysed by phosphomannomutase / phosphoglucomutase: C3L23_06530.
3. D-Glucose 1-phosphate <=> UDP-glucose. UTP + D-Glucose 1-phosphate <=> Diphosphate + UDP-glucose (R00289, EC 2.7.7.9). Catalysed by UTP--glucose-1-phosphate uridylyltransferase: galU (C3L23_08235).

[Further reactions]
  D-Mannose 6-phosphate <=> D-Mannose 1-phosphate (R01818, EC 5.4.2.8). Catalysed by phosphomannomutase / phosphoglucomutase: C3L23_06530.
  UDP-glucose <=> UDP-alpha-D-galactose (R00291, EC 5.1.3.2). Catalysed by UDP-glucose 4-epimerase: galE (C3L23_08645).
  alpha-D-Glucose 6-phosphate <=> beta-D-Fructose 6-phosphate (R02740, EC 5.3.1.9). Catalysed by glucose-6-phosphate isomerase: C3L23_03160.
  alpha-D-Glucose 6-phosphate <=> D-Fructose 6-phosphate (R13199, EC 5.3.1.9). Catalysed by glucose-6-phosphate isomerase: C3L23_03160.

[Other genes on the map]
  pseB (C3L23_08310): UDP-N-acetylglucosamine 4,6-dehydratase (inverting) [K15894; EC 4.2.1.115]
  pseH (C3L23_08290): UDP-4-amino-4,6-dideoxy-N-acetyl-beta-L-altrosamine N-acetyltransferase [K15896; EC 2.3.1.202]
  C3L23_08295: UDP-2,4-diacetamido-2,4, 6-trideoxy-beta-L-altropyranose hydrolase [K15897; EC 3.6.1.57]
  pseI (C3L23_08285): pseudaminic acid synthase [K15898; EC 2.5.1.97]
  pseF (C3L23_08300): pseudaminic acid cytidylyltransferase [K15899; EC 2.7.7.81]

This pathway is Amino sugar and nucleotide sugar metabolism - Nautilia sp. PV-1.
KEGG pathway nap00520
Class: Metabolism > Glycan biosynthesis and metabolism

[Modules complete in this genome]
  UDP-GlcNAc biosynthesis, prokaryotes, Fru-6P => UDP-GlcNAc (M00909)
  UDP-MurNAc biosynthesis, Fru-6P => UDP-MurNAc (M00995)
  UDP-GlcA/GalA biosynthesis, UDP-Glc => UDP-GlcA => UDP-GalA (M00999)
